Organism: Cyanidioschyzon merolae strain 10D. Proteins placed by automatic annotation (unreviewed entries).

Other members. Genes: CYME_CMG023C (M1UPZ4), CYME_CML210C (M1USY6)

Pathway: biotin biosynthesis (cofactor biosynthesis) in Cyanidioschyzon merolae strain 10D.
